A KEGG organism pathway
Organism: Thalassococcus sp. S3 (Prokaryotes > Bacteria > Alphaproteobacteria > Thalassococcus)
Projected from a reference pathway through KEGG orthologs, so not all of it need apply to this organism.

## Reactions
- 2-Oxo-2,3-dihydrofuran-5-acetate => 3-Oxoadipate. 2-Oxo-2,3-dihydrofuran-5-acetate + H2O <=> 3-Oxoadipate (R02991, EC 3.1.1.24). Catalysed by 3-oxoadipate enol-lactonase: pcaD (CFI11_05725).
- Cyclohexane-1-carboxylate => trans-4-Hydroxycyclohexanecarboxylate. Cyclohexane-1-carboxylate + 2 Reduced ferredoxin + Oxygen + 2 H+ <=> trans-4-Hydroxycyclohexanecarboxylate + 2 Oxidized ferredoxin + H2O (R13327, EC 1.14.15.40). Catalysed by 3-phenylpropionate/trans-cinnamate dioxygenase ferredoxin reductase component: CFI11_18195; ferredoxin, 2Fe-2S: CFI11_16160, CFI11_19410.
- 2-Hydroxy-2,4-pentadienoate => 4-Hydroxy-2-oxopentanoate. 2-Hydroxy-2,4-pentadienoate + H2O <=> 4-Hydroxy-2-oxopentanoate (R02601, EC 4.2.1.80). Catalysed by 2-keto-4-pentenoate hydratase: CFI11_19405.
- 4-Hydroxy-2-oxopentanoate => Acetaldehyde + Pyruvate. Acetaldehyde + Pyruvate <=> 4-Hydroxy-2-oxopentanoate (R00750, EC 4.1.3.39). Catalysed by 4-hydroxy 2-oxovalerate aldolase: dmpG (CFI11_19395).
- Acetaldehyde <=> Acetyl-CoA. Acetaldehyde + CoA + NAD+ <=> Acetyl-CoA + NADH + H+ (R00228, EC 1.2.1.10). Catalysed by acetaldehyde dehydrogenase: CFI11_19400.
- 3-Oxoadipyl-CoA => Succinyl-CoA + Acetyl-CoA. Succinyl-CoA + Acetyl-CoA <=> CoA + 3-Oxoadipyl-CoA (R00829, EC 2.3.1.16, 2.3.1.174). Catalysed by acetyl-CoA acyltransferase: CFI11_12005; 3-oxoadipyl-CoA thiolase: pcaF (CFI11_01415).
- 3-Oxoadipate => Succinyl-CoA. 3-Oxoadipate + Acetyl-CoA <=> Acetoacetate + Succinyl-CoA (R13360, EC 2.3.1.318). Catalysed by 3-oxoadipate:acetyl-CoA acetyltransferase: CFI11_15490.
- 3,4-Dihydroxybenzoate => 3-Carboxy-cis,cis-muconate. 3,4-Dihydroxybenzoate + Oxygen <=> 3-Carboxy-cis,cis-muconate (R01631, EC 1.13.11.3). Catalysed by protocatechuate 3,4-dioxygenase, alpha subunit: pcaG (CFI11_05710); protocatechuate 3,4-dioxygenase, beta subunit: pcaH (CFI11_05715).
- 3-Carboxy-cis,cis-muconate => 2-Carboxy-2,5-dihydro-5-oxofuran-2-acetate. 2-Carboxy-2,5-dihydro-5-oxofuran-2-acetate <=> 3-Carboxy-cis,cis-muconate (R03307, EC 5.5.1.2). Catalysed by 3-carboxy-cis,cis-muconate cycloisomerase: CFI11_05705.
- 2-Carboxy-2,5-dihydro-5-oxofuran-2-acetate <=> 2-Oxo-2,3-dihydrofuran-5-acetate. 2-Carboxy-2,5-dihydro-5-oxofuran-2-acetate <=> 2-Oxo-2,3-dihydrofuran-5-acetate + CO2 (R03470, EC 4.1.1.44). Catalysed by 4-carboxymuconolactone decarboxylase: pcaC (CFI11_05720), CFI11_08735, CFI11_08985.
- 4-Hydroxybenzoate <=> 3,4-Dihydroxybenzoate. 4-Hydroxybenzoate + Oxygen + NADPH + H+ <=> 3,4-Dihydroxybenzoate + NADP+ + H2O (R01298, EC 1.14.13.2). Catalysed by p-hydroxybenzoate 3-monooxygenase: pobA (CFI11_03390).
- 4-Hydroxybenzoate => 4-Hydroxybenzoyl-CoA. ATP + 4-Hydroxybenzoate + CoA <=> AMP + Diphosphate + 4-Hydroxybenzoyl-CoA (R01300, EC 6.2.1.27). Catalysed by 4-hydroxybenzoate-CoA ligase: CFI11_22025.
- 4-Hydroxybenzoyl-CoA => 4-Hydroxybenzoate. 4-Hydroxybenzoyl-CoA + H2O <=> 4-Hydroxybenzoate + CoA (R01301, EC 3.1.2.23). Catalysed by 4-hydroxybenzoyl-CoA thioesterase: CFI11_04650.
- Benzoyl-CoA => 2,3-Epoxy-2,3-dihydrobenzoyl-CoA. Benzoyl-CoA + NADPH + H+ + Oxygen <=> 2,3-Epoxy-2,3-dihydrobenzoyl-CoA + NADP+ + H2O (R09555, EC 1.14.13.208). Catalysed by benzoyl-CoA 2,3-epoxidase subunit B: boxB (CFI11_22010).
- 2,3-Epoxy-2,3-dihydrobenzoyl-CoA => 3,4-Didehydroadipyl-CoA semialdehyde. 2,3-Epoxy-2,3-dihydrobenzoyl-CoA + 2 H2O <=> 3,4-Didehydroadipyl-CoA semialdehyde + Formate (R09556, EC 4.1.2.44). Catalysed by benzoyl-CoA-dihydrodiol lyase: CFI11_22015.
- Pimeloyl-CoA => 6-Carboxyhex-2-enoyl-CoA. Pimeloyl-CoA + NAD+ <=> 6-Carboxyhex-2-enoyl-CoA + NADH + H+ (R05311, EC 1.3.1.62). Catalysed by pimeloyl-CoA dehydrogenase large subunit: CFI11_05350; pimeloyl-CoA dehydrogenase small subunit: CFI11_05355.
- 3-Hydroxypimeloyl-CoA => 3-Oxopimeloyl-CoA. 3-Hydroxypimeloyl-CoA + NAD+ <=> 3-Oxopimeloyl-CoA + NADH + H+ (R05305, EC 1.1.1.35). Catalysed by 3-hydroxyacyl-CoA dehydrogenase / enoyl-CoA hydratase / 3-hydroxybutyryl-CoA epimerase: CFI11_07440; 3-hydroxyacyl-CoA dehydrogenase: CFI11_05345, CFI11_21985.
- 3-Oxopimeloyl-CoA => Glutaryl-CoA. 3-Oxopimeloyl-CoA + CoA <=> Glutaryl-CoA + Acetyl-CoA (R05586, EC 2.3.1.16). Catalysed by acetyl-CoA acyltransferase: CFI11_12005.
- Glutaryl-CoA => Crotonoyl-CoA. Glutaryl-CoA + Electron-transferring flavoprotein <=> Crotonoyl-CoA + Reduced electron-transferring flavoprotein + CO2 (R02488, EC 1.3.8.6). Catalysed by glutaryl-CoA dehydrogenase: CFI11_11780.
- Crotonoyl-CoA => (S)-3-Hydroxybutanoyl-CoA. (S)-3-Hydroxybutanoyl-CoA <=> Crotonoyl-CoA + H2O (R03026, EC 4.2.1.17). Catalysed by 3-hydroxyacyl-CoA dehydrogenase / enoyl-CoA hydratase / 3-hydroxybutyryl-CoA epimerase: CFI11_07440.
- (S)-3-Hydroxybutanoyl-CoA => Acetoacetyl-CoA. (S)-3-Hydroxybutanoyl-CoA + NADP+ <=> Acetoacetyl-CoA + NADPH + H+ (R01976, EC 1.1.1.157). Catalysed by 3-hydroxybutyryl-CoA dehydrogenase: CFI11_02235.
- Acetoacetyl-CoA => Acetyl-CoA. 2 Acetyl-CoA <=> CoA + Acetoacetyl-CoA (R00238, EC 2.3.1.16, 2.3.1.9). Catalysed by acetyl-CoA C-acetyltransferase: CFI11_12005, CFI11_00980, CFI11_04185, CFI11_07450, CFI11_21530.
- Benzoate => Benzoyl-CoA. ATP + Benzoate + CoA <=> AMP + Diphosphate + Benzoyl-CoA (R01422, EC 6.2.1.25). Catalysed by 4-hydroxybenzoate-CoA ligase: CFI11_22025.
- 3-Hydroxybenzoate => 2,5-Dihydroxybenzoate. 3-Hydroxybenzoate + Oxygen + NADH + H+ <=> 2,5-Dihydroxybenzoate + NAD+ + H2O (R02589, EC 1.14.13.24). Catalysed by 3-hydroxybenzoate 6-monooxygenase: CFI11_22050.

Name of this pathway: Benzoate degradation - Thalassococcus sp. S3
KEGG pathway thaa00362
Class: Metabolism > Xenobiotics biodegradation and metabolism
